One subsystem of AGORA2 Clostridium dakarense FF1, a genome-scale metabolic model of Clostridium dakarense FF1, version 2.01: 5 reactions and 9 genes.

- D-Fructose 1-phosphate <-> Dihydroxyacetone phosphate + D-Glyceraldehyde in the cytosol. D-Fructose 1-Phosphate D-Glyceraldehyde-3-Phosphate-Lyase (EC 4.1.2.13), encoded by BN899_RS15165.
- ATP + D-Fructose -> ADP + D-Fructose 6-phosphate + H+ in the cytosol. Hexokinase (D-Fructose:ATP) (EC 2.7.1.1, 2.7.1.4), encoded by BN899_RS01295.
- D-Mannose 6-phosphate <-> D-Fructose 6-phosphate in the cytosol. Mannose-6-Phosphate Isomerase (EC 5.3.1.8), encoded by BN899_RS01615 or BN899_RS11710 or BN899_RS02585.
- GDP + H+ + D-Mannose 1-phosphate -> GDP-alpha-D-mannose(2-) + phosphate in the cytosol. Mannose-1-Phosphate Guanylyltransferase (GDP) (EC 2.7.7.22), encoded by BN899_RS00385 or BN899_RS05645.
- D-Mannose 1-phosphate <-> D-Mannose 6-phosphate in the cytosol. Phosphomannomutase (EC 5.4.2.8), encoded by BN899_RS05640 or BN899_RS00380.

Subsystem: Fructose and mannose metabolism